MapMan bin: Protein translocation > chloroplast > inner envelope Sec2 post-import insertion system > component SecE2
Species: Medicago truncatula
Database: MapMan bin assignment (PLAZA 5.0)
Identifier: 23.1.4.3
Parent bin: Protein translocation > chloroplast > inner envelope Sec2 post-import insertion system

Genes assigned to this bin (1):
- Medtr6g007793
